XMP biosynthesis via de novo pathway in Bifidobacterium tissieri

Class: Purine metabolism. Proteins placed by automatic annotation (unreviewed entries).

Sub-pathway: XMP from IMP
Step 1 of 1: IMP dehydrogenase (EC 1.1.1.205). Genes: guaB (BTIS_0854, A0A261FHJ2)
  IMP + NAD(+) + H2O = XMP + NADH + H(+) [RHEA:11708]
